Fatty acid degradation - Pseudocitrobacter corydidari
KEGG pathway psgc00071
Organism: Pseudocitrobacter corydidari (Prokaryotes > Bacteria > Enterobacteria > Pseudocitrobacter)
Derived from the reference map by orthology, which does not show that the pathway is active here.
Class: Metabolism > Lipid metabolism

[beta-Oxidation (module M00087, complete in this genome)]
1. Palmitoyl-CoA => trans-Hexadec-2-enoyl-CoA. Palmitoyl-CoA + FAD <=> trans-Hexadec-2-enoyl-CoA + FADH2 (R01279, EC 1.3.99.-). Catalysed by acyl-CoA dehydrogenase: fadE (G163CM_26790).
2. trans-Hexadec-2-enoyl-CoA <=> (S)-3-Hydroxyhexadecanoyl-CoA. (S)-3-Hydroxyhexadecanoyl-CoA <=> trans-Hexadec-2-enoyl-CoA + H2O (R04738, EC 4.2.1.17). Catalysed by enoyl-CoA hydratase: paaF (G163CM_13760); 3-hydroxyacyl-CoA dehydrogenase / enoyl-CoA hydratase / 3-hydroxybutyryl-CoA epimerase: fadJ (G163CM_03080); 3-hydroxyacyl-CoA dehydrogenase / enoyl-CoA hydratase / 3-hydroxybutyryl-CoA epimerase / enoyl-CoA isomerase: fadB (G163CM_33630).
3. (S)-3-Hydroxyhexadecanoyl-CoA <=> 3-Oxopalmitoyl-CoA. (S)-3-Hydroxyhexadecanoyl-CoA + NAD+ <=> 3-Oxopalmitoyl-CoA + NADH + H+ (R04737, EC 1.1.1.35). Catalysed by 3-hydroxyacyl-CoA dehydrogenase / enoyl-CoA hydratase / 3-hydroxybutyryl-CoA epimerase: fadJ; 3-hydroxyacyl-CoA dehydrogenase / enoyl-CoA hydratase / 3-hydroxybutyryl-CoA epimerase / enoyl-CoA isomerase: fadB.
4. 3-Oxopalmitoyl-CoA <=> Tetradecanoyl-CoA + Acetyl-CoA. Tetradecanoyl-CoA + Acetyl-CoA <=> CoA + 3-Oxopalmitoyl-CoA (R03991, EC 2.3.1.16). Catalysed by acetyl-CoA acyltransferase: fadI (G163CM_03070), fadA (G163CM_33640).
5. Tetradecanoyl-CoA => trans-Tetradec-2-enoyl-CoA. Tetradecanoyl-CoA + FAD <=> trans-Tetradec-2-enoyl-CoA + FADH2 (R03990, EC 1.3.99.-). Catalysed by acyl-CoA dehydrogenase: fadE.
6. trans-Tetradec-2-enoyl-CoA <=> (S)-3-Hydroxytetradecanoyl-CoA. (S)-3-Hydroxytetradecanoyl-CoA <=> trans-Tetradec-2-enoyl-CoA + H2O (R04740, EC 4.2.1.17). Catalysed by enoyl-CoA hydratase: paaF; 3-hydroxyacyl-CoA dehydrogenase / enoyl-CoA hydratase / 3-hydroxybutyryl-CoA epimerase: fadJ; 3-hydroxyacyl-CoA dehydrogenase / enoyl-CoA hydratase / 3-hydroxybutyryl-CoA epimerase / enoyl-CoA isomerase: fadB.
7. (S)-3-Hydroxytetradecanoyl-CoA <=> 3-Oxotetradecanoyl-CoA. (S)-3-Hydroxytetradecanoyl-CoA + NAD+ <=> 3-Oxotetradecanoyl-CoA + NADH (R04739, EC 1.1.1.35). Catalysed by 3-hydroxyacyl-CoA dehydrogenase / enoyl-CoA hydratase / 3-hydroxybutyryl-CoA epimerase: fadJ; 3-hydroxyacyl-CoA dehydrogenase / enoyl-CoA hydratase / 3-hydroxybutyryl-CoA epimerase / enoyl-CoA isomerase: fadB.
8. 3-Oxotetradecanoyl-CoA <=> Lauroyl-CoA + Acetyl-CoA. Lauroyl-CoA + Acetyl-CoA <=> CoA + 3-Oxotetradecanoyl-CoA (R03858, EC 2.3.1.16). Catalysed by acetyl-CoA acyltransferase: fadI, fadA.
9. Lauroyl-CoA => 2-trans-Dodecenoyl-CoA. Lauroyl-CoA + FAD <=> 2-trans-Dodecenoyl-CoA + FADH2 (R03857, EC 1.3.99.-). Catalysed by acyl-CoA dehydrogenase: fadE.
10. 2-trans-Dodecenoyl-CoA <=> (S)-3-Hydroxydodecanoyl-CoA. (S)-3-Hydroxydodecanoyl-CoA <=> 2-trans-Dodecenoyl-CoA + H2O (R04170, EC 4.2.1.17). Catalysed by enoyl-CoA hydratase: paaF; 3-hydroxyacyl-CoA dehydrogenase / enoyl-CoA hydratase / 3-hydroxybutyryl-CoA epimerase: fadJ; 3-hydroxyacyl-CoA dehydrogenase / enoyl-CoA hydratase / 3-hydroxybutyryl-CoA epimerase / enoyl-CoA isomerase: fadB.
11. (S)-3-Hydroxydodecanoyl-CoA <=> 3-Oxododecanoyl-CoA. (S)-3-Hydroxydodecanoyl-CoA + NAD+ <=> 3-Oxododecanoyl-CoA + NADH + H+ (R04741, EC 1.1.1.35). Catalysed by 3-hydroxyacyl-CoA dehydrogenase / enoyl-CoA hydratase / 3-hydroxybutyryl-CoA epimerase: fadJ; 3-hydroxyacyl-CoA dehydrogenase / enoyl-CoA hydratase / 3-hydroxybutyryl-CoA epimerase / enoyl-CoA isomerase: fadB.
12. 3-Oxododecanoyl-CoA <=> Decanoyl-CoA + Acetyl-CoA. Decanoyl-CoA + Acetyl-CoA <=> CoA + 3-Oxododecanoyl-CoA (R04742, EC 2.3.1.16). Catalysed by acetyl-CoA acyltransferase: fadI, fadA.
13. Decanoyl-CoA => trans-Dec-2-enoyl-CoA. Decanoyl-CoA + FAD <=> trans-Dec-2-enoyl-CoA + FADH2 (R04754, EC 1.3.99.-). Catalysed by acyl-CoA dehydrogenase: fadE.
14. trans-Dec-2-enoyl-CoA <=> (S)-Hydroxydecanoyl-CoA. (S)-Hydroxydecanoyl-CoA <=> trans-Dec-2-enoyl-CoA + H2O (R04744, EC 4.2.1.17). Catalysed by enoyl-CoA hydratase: paaF; 3-hydroxyacyl-CoA dehydrogenase / enoyl-CoA hydratase / 3-hydroxybutyryl-CoA epimerase: fadJ; 3-hydroxyacyl-CoA dehydrogenase / enoyl-CoA hydratase / 3-hydroxybutyryl-CoA epimerase / enoyl-CoA isomerase: fadB.
15. (S)-Hydroxydecanoyl-CoA <=> 3-Oxodecanoyl-CoA. Reaction R04743. No gene is listed for this step.
16. 3-Oxodecanoyl-CoA <=> Octanoyl-CoA + Acetyl-CoA. Octanoyl-CoA + Acetyl-CoA <=> CoA + 3-Oxodecanoyl-CoA (R03778, EC 2.3.1.16). Catalysed by acetyl-CoA acyltransferase: fadI, fadA.
17. Octanoyl-CoA => trans-Oct-2-enoyl-CoA. Octanoyl-CoA + FAD <=> trans-Oct-2-enoyl-CoA + FADH2 (R03777, EC 1.3.99.-). Catalysed by acyl-CoA dehydrogenase: fadE.
18. trans-Oct-2-enoyl-CoA <=> (S)-3-Hydroxyoctanoyl-CoA. (S)-3-Hydroxyoctanoyl-CoA <=> trans-Oct-2-enoyl-CoA + H2O (R04746, EC 4.2.1.17). Catalysed by enoyl-CoA hydratase: paaF; 3-hydroxyacyl-CoA dehydrogenase / enoyl-CoA hydratase / 3-hydroxybutyryl-CoA epimerase: fadJ; 3-hydroxyacyl-CoA dehydrogenase / enoyl-CoA hydratase / 3-hydroxybutyryl-CoA epimerase / enoyl-CoA isomerase: fadB.
19. (S)-3-Hydroxyoctanoyl-CoA <=> 3-Oxooctanoyl-CoA. (S)-3-Hydroxyoctanoyl-CoA + NAD+ <=> 3-Oxooctanoyl-CoA + NADH + H+ (R04745, EC 1.1.1.35). Catalysed by 3-hydroxyacyl-CoA dehydrogenase / enoyl-CoA hydratase / 3-hydroxybutyryl-CoA epimerase: fadJ; 3-hydroxyacyl-CoA dehydrogenase / enoyl-CoA hydratase / 3-hydroxybutyryl-CoA epimerase / enoyl-CoA isomerase: fadB.
20. 3-Oxooctanoyl-CoA <=> Hexanoyl-CoA + Acetyl-CoA. Hexanoyl-CoA + Acetyl-CoA <=> CoA + 3-Oxooctanoyl-CoA (R04747, EC 2.3.1.16). Catalysed by acetyl-CoA acyltransferase: fadI, fadA.
21. Hexanoyl-CoA => trans-Hex-2-enoyl-CoA. Hexanoyl-CoA + FAD <=> trans-Hex-2-enoyl-CoA + FADH2 (R04751, EC 1.3.99.-). Catalysed by acyl-CoA dehydrogenase: fadE.
22. trans-Hex-2-enoyl-CoA <=> (S)-Hydroxyhexanoyl-CoA. (S)-Hydroxyhexanoyl-CoA <=> trans-Hex-2-enoyl-CoA + H2O (R04749, EC 4.2.1.17). Catalysed by enoyl-CoA hydratase: paaF; 3-hydroxyacyl-CoA dehydrogenase / enoyl-CoA hydratase / 3-hydroxybutyryl-CoA epimerase: fadJ; 3-hydroxyacyl-CoA dehydrogenase / enoyl-CoA hydratase / 3-hydroxybutyryl-CoA epimerase / enoyl-CoA isomerase: fadB.
23. (S)-Hydroxyhexanoyl-CoA <=> 3-Oxohexanoyl-CoA. (S)-Hydroxyhexanoyl-CoA + NAD+ <=> 3-Oxohexanoyl-CoA + NADH + H+ (R04748, EC 1.1.1.35). Catalysed by 3-hydroxyacyl-CoA dehydrogenase / enoyl-CoA hydratase / 3-hydroxybutyryl-CoA epimerase: fadJ; 3-hydroxyacyl-CoA dehydrogenase / enoyl-CoA hydratase / 3-hydroxybutyryl-CoA epimerase / enoyl-CoA isomerase: fadB.
24. 3-Oxohexanoyl-CoA <=> Butanoyl-CoA + Acetyl-CoA. Acetyl-CoA + Butanoyl-CoA <=> CoA + 3-Oxohexanoyl-CoA (R01177, EC 2.3.1.16, 2.3.1.9). Catalysed by acetyl-CoA C-acetyltransferase: thlA (G163CM_44910); acetyl-CoA acyltransferase: fadI, fadA.
25. Butanoyl-CoA => Crotonoyl-CoA. Butanoyl-CoA + FAD <=> FADH2 + Crotonoyl-CoA (R01175, EC 1.3.99.-). Catalysed by acyl-CoA dehydrogenase: fadE.
26. Crotonoyl-CoA <=> (S)-3-Hydroxybutanoyl-CoA. (S)-3-Hydroxybutanoyl-CoA <=> Crotonoyl-CoA + H2O (R03026, EC 4.2.1.17). Catalysed by enoyl-CoA hydratase: paaF; 3-hydroxyacyl-CoA dehydrogenase / enoyl-CoA hydratase / 3-hydroxybutyryl-CoA epimerase: fadJ; 3-hydroxyacyl-CoA dehydrogenase / enoyl-CoA hydratase / 3-hydroxybutyryl-CoA epimerase / enoyl-CoA isomerase: fadB.
27. (S)-3-Hydroxybutanoyl-CoA <=> Acetoacetyl-CoA. (S)-3-Hydroxybutanoyl-CoA + NAD+ <=> Acetoacetyl-CoA + NADH + H+ (R01975, EC 1.1.1.35). Catalysed by 3-hydroxyacyl-CoA dehydrogenase / enoyl-CoA hydratase / 3-hydroxybutyryl-CoA epimerase: fadJ; 3-hydroxyacyl-CoA dehydrogenase / enoyl-CoA hydratase / 3-hydroxybutyryl-CoA epimerase / enoyl-CoA isomerase: fadB.
28. Acetoacetyl-CoA <=> Acetyl-CoA. 2 Acetyl-CoA <=> CoA + Acetoacetyl-CoA (R00238, EC 2.3.1.16, 2.3.1.9). Catalysed by acetyl-CoA C-acetyltransferase: thlA; acetyl-CoA acyltransferase: fadI, fadA.

[Further reactions]
Hexadecanoic acid <=> Palmitoyl-CoA. ATP + Hexadecanoic acid + CoA <=> AMP + Palmitoyl-CoA + Diphosphate (R01280, EC 6.2.1.3). Catalysed by long-chain-fatty-acid---CoA ligase: fadD (G163CM_08640).
(S)-3-Hydroxybutanoyl-CoA <=> (R)-3-Hydroxybutanoyl-CoA (R03276, EC 5.1.2.3). Catalysed by 3-hydroxyacyl-CoA dehydrogenase / enoyl-CoA hydratase / 3-hydroxybutyryl-CoA epimerase: fadJ; 3-hydroxyacyl-CoA dehydrogenase / enoyl-CoA hydratase / 3-hydroxybutyryl-CoA epimerase / enoyl-CoA isomerase: fadB.
Acyl-carrier protein + Long-chain fatty acid <=> Long-chain acyl-[acyl-carrier protein]. ATP + Long-chain fatty acid + Acyl-carrier protein <=> AMP + Diphosphate + Long-chain acyl-[acyl-carrier protein] (R01406, EC 6.2.1.20). Catalysed by acyl-[acyl-carrier-protein]-phospholipid O-acyltransferase / long-chain-fatty-acid--[acyl-carrier-protein] ligase: aas (G163CM_45080).
cis,cis-3,6-Dodecadienoyl-CoA <=> trans,cis-Lauro-2,6-dienoyl-CoA (R04756, EC 5.3.3.8). Catalysed by 3-hydroxyacyl-CoA dehydrogenase / enoyl-CoA hydratase / 3-hydroxybutyryl-CoA epimerase / enoyl-CoA isomerase: fadB.
Primary alcohol <=> Aldehyde. Primary alcohol + NAD+ <=> Aldehyde + NADH + H+ (R00623, EC 1.1.1.1). Catalysed by S-(hydroxymethyl)glutathione dehydrogenase / alcohol dehydrogenase: frmA (G163CM_13550); acetaldehyde dehydrogenase / alcohol dehydrogenase: adhE (G163CM_09460); alcohol dehydrogenase, propanol-preferring: adhP (G163CM_11740); alcohol dehydrogenase: adhB_1 (G163CM_36430), adhB_2 (G163CM_37400).
Oxidized rubredoxin => Reduced rubredoxin. 2 Reduced rubredoxin + NAD+ + H+ <=> 2 Oxidized rubredoxin + NADH (R02000, EC 1.18.1.3). Catalysed by 3-phenylpropionate/trans-cinnamate dioxygenase ferredoxin reductase component: hcaD (G163CM_01170), cmtAa (G163CM_43880).

[Modules complete in this genome]
beta-Oxidation, acyl-CoA synthesis (M00086)
beta-Oxidation (M00087)
